# Two-component system - Neobacillus mesonae
KEGG pathway nmk02020
Organism: Neobacillus mesonae (Prokaryotes > Bacteria > Bacilli > Neobacillus)
Derived from the reference map by orthology, which does not show that the pathway is active here.
Class: Environmental Information Processing > Signal transduction

Two-component signal transduction systems enable bacteria to sense, respond, and adapt to changes in their environment or in their intracellular state. Each two-component system consists of a sensor protein-histidine kinase (HK) and a response regulator (RR). In the prototypical two-component pathway, the sensor HK phosphorylates its own conserved His residue in response to a signal(s) in the environment. Subsequently, the phosphoryl group of HK is transferred onto a specific Asp residue on the RR. The activated RR can then effect changes in cellular physiology, often by regulating gene expression. Two-component pathways thus often enable cells to sense and respond to stimuli by inducing changes in transcription.

## Interactions and regulation (reference wiring, genes placed by orthology)
* Key: -> activation, -| inhibition, => induced expression, =| repressed expression, --- binding, -+- dissociation, ..> indirect effect, -/- lost interaction, ... state change.
* Orthophosphate is linked to CHR53_21210 [phoR] (relation type not given)
* CHR53_21210 [phoR] -> CHR53_21215 [phoB1] (phosphorylation)
* CHR53_21215 [phoB1] => CHR53_03605 [phoD]/CHR53_25210 [phoD]
* CHR53_23500 [degS] -> CHR53_23495 [degU] (phosphorylation)
* Potassium cation -> CHR53_05090 [kdpD]
* Bacitracin/Ramoplanin A2/Vancomycin is linked to CHR53_06065 [liaS] (relation type not given)
* CHR53_06065 [liaS] -> CHR53_06070 [liaR] (phosphorylation)
* CHR53_06070 [liaR] => CHR53_06050 [liaI]; CHR53_06055 [liaH]; CHR53_05650 [liaG]; CHR53_06065 [liaS]; CHR53_06070 [liaR]
* CHR53_08525 [desK] -> CHR53_08530 [desR]/CHR53_26390 [desR] (phosphorylation)
* CHR53_08530 [desR]/CHR53_26390 [desR] => CHR53_08520 [FAD6]/CHR53_26385 [FAD6]
* Oxygen is linked to CHR53_19075 [resE] (relation type not given)
* CHR53_19075 [resE] -> CHR53_10320 [resD]/CHR53_19080 [resD] (phosphorylation)
* CHR53_10320 [resD]/CHR53_19080 [resD] => CHR53_05645 [COX15]/CHR53_09025 [COX15]
* CHR53_27980 [vicK] -> CHR53_27985 [vicR] (phosphorylation)
* Oxygen is linked to CHR53_05975 [nreB] (relation type not given)
* CHR53_05975 [nreB] -> CHR53_05965 [nreC]/CHR53_16200 [nreC] (phosphorylation)
* CHR53_05965 [nreC]/CHR53_16200 [nreC] => CHR53_05970 [nreA]; CHR53_05975 [nreB]; CHR53_05965 [nreC]/CHR53_16200 [nreC]; CHR53_17895 [narG]; narH; narJ; narI
* Bacitracin is linked to CHR53_11605 [bceS] (relation type not given)
* CHR53_11605 [bceS] -> CHR53_11610 [bceR] (phosphorylation)
* CHR53_11610 [bceR] => CHR53_11600 [bceA]; CHR53_11595 [bceB]
* rpoN => CHR53_20780 [pilA]
* CHR53_03810 [ciaH] -| CHR53_01905 [ciaR]/CHR53_03805 [ciaR]
* CHR53_01905 [ciaR]/CHR53_03805 [ciaR] => CHR53_01905 [ciaR]/CHR53_03805 [ciaR]; CHR53_03810 [ciaH]
* CHR53_05165 [arlS]/CHR53_12160 [arlS] -> CHR53_05160 [arlR]/CHR53_12155 [arlR] (phosphorylation)
* CHR53_06215 [kinB] group (CHR53_06215 [kinB], CHR53_07425 [kinB], CHR53_10590 [kinB], CHR53_18285 [kinB]) -> CHR53_27180 [spo0F] (phosphorylation)
* CHR53_27180 [spo0F] -> CHR53_20680 [spo0B] (phosphorylation)
* CHR53_20680 [spo0B] -> spo0A (phosphorylation)
* CHR53_03210 [kinA]/CHR53_10660 [kinA]/CHR53_17850 [kinA] -> CHR53_27180 [spo0F] (phosphorylation)
* CHR53_05190 [kinD]/CHR53_08685 [kinD] -> CHR53_27180 [spo0F]; spo0A (phosphorylation)
* CHR53_08640 [kinE]/CHR53_11310 [kinE]/CHR53_16525 [kinE] -> CHR53_27180 [spo0F]; spo0A (phosphorylation)
* Succinate/Fumarate is linked to CHR53_25660 [dctS] (relation type not given)
* CHR53_25660 [dctS] -> CHR53_11495 [dctR]/CHR53_25655 [dctR] (phosphorylation)
* CHR53_11495 [dctR]/CHR53_25655 [dctR] => CHR53_11490 [dctA]
* CHR53_25645 [dctP] -> CHR53_25660 [dctS]
* (S)-Malate is linked to CHR53_11500 [yufL] (relation type not given)
* CHR53_06265 [lytS]/CHR53_11625 [lytS] -> CHR53_06270 [lytT]/CHR53_11620 [lytT] (phosphorylation)
* L-Glutamine is linked to CHR53_25065 [glnK] (relation type not given)
* CHR53_25065 [glnK] -> CHR53_25060 [glnL] (phosphorylation)
* CHR53_25060 [glnL] => glsA
* CHR53_03635 [yesM]/CHR53_25405 [yesM] -> CHR53_03640 [yesN] group (CHR53_03640 [yesN], CHR53_13360 [yesN], CHR53_10865 [yesN], CHR53_11385 [yesN], CHR53_21115 [yesN], CHR53_25400 [yesN], CHR53_25510 [yesN], CHR53_25670 [yesN]) (phosphorylation)
* flgM -| CHR53_24580 [fliA]

## Genes
* CHR53_21210: PAS domain-containing sensor histidine kinase [K07636; EC 2.7.13.3]
* CHR53_21215: DNA-binding response regulator [K07658]
* CHR53_03605: alkaline phosphatase [K01113; EC 3.1.3.1]
* CHR53_25210: glycerophosphodiester phosphodiesterase [K01113; EC 3.1.3.1]
* CHR53_19890: phosphate-binding protein [K02040]
* CHR53_17550: peptidase S1 [K04771; EC 3.4.21.107]
* CHR53_24720: flagellin [K02406]
* CHR53_24580: FliA/WhiG family RNA polymerase sigma factor [K02405]
* CHR53_24770: flagellar motor protein MotA [K02556]
* CHR53_05090: histidine kinase [K07646; EC 2.7.13.3]
* CHR53_17040: tripartite tricarboxylate transporter permease [K07793]
* CHR53_17045: tripartite tricarboxylate transporter TctB family protein [K07794]
* CHR53_17050: transporter [K07795]
* CHR53_19075: PAS domain-containing sensor histidine kinase [K07651; EC 2.7.13.3]
* CHR53_10320: DNA-binding response regulator [K07775]
* CHR53_19080: DNA-binding response regulator [K07775]
* CHR53_05645: hypothetical protein [K02259; EC 1.17.99.9]
* CHR53_09025: heme A synthase [K02259; EC 1.17.99.9]
* CHR53_27980: cell wall metabolism sensor histidine kinase WalK [K07652; EC 2.7.13.3]
* CHR53_27985: DNA-binding response regulator [K07668]
* CHR53_00005: chromosomal replication initiation protein DnaA [K02313]
* CHR53_11605: sensor histidine kinase [K11629; EC 2.7.13.3]
* CHR53_11610: DNA-binding response regulator [K11630]
* CHR53_11600: ABC transporter ATP-binding protein [K11631]
* CHR53_11595: bacitracin ABC transporter permease [K11632]
* dltA (CHR53_11015): D-alanine--poly(phosphoribitol) ligase subunit 1 [K03367; EC 6.1.1.13]
* dltB (CHR53_11010): D-alanyl-lipoteichoic acid biosynthesis protein DltB [K03739]
* dltC (CHR53_11005): D-alanine--poly(phosphoribitol) ligase subunit 2 [K14188; EC 6.1.1.13]
* dltD (CHR53_11000): D-alanyl-lipoteichoic acid biosynthesis protein DltD [K03740]
* CHR53_17950: lysylphosphatidylglycerol synthetase [K14205; EC 2.3.2.3]
* CHR53_03810: two-component sensor histidine kinase [K14982; EC 2.7.13.3]
* CHR53_01905: DNA-binding response regulator [K14983]
* CHR53_03805: DNA-binding response regulator [K14983]
* CHR53_23670: peptidase M15 [K07260; EC 3.4.17.14]
* CHR53_05165: two-component sensor histidine kinase [K18940; EC 2.7.13.3]
* CHR53_12160: two-component sensor histidine kinase [K18940; EC 2.7.13.3]
* CHR53_05160: DNA-binding response regulator [K18941]
* CHR53_12155: DNA-binding response regulator [K18941]
* CHR53_16360: hypothetical protein [K20486; EC 3.4.21.-]
* CHR53_27700: nisin leader peptide-processing serine protease NisP [K20486; EC 3.4.21.-]
* CHR53_03210: PAS domain-containing sensor histidine kinase [K02491; EC 2.7.13.3]
* CHR53_10660: hypothetical protein [K02491; EC 2.7.13.3]
* CHR53_17850: PAS domain-containing sensor histidine kinase [K02491; EC 2.7.13.3]
* CHR53_06215: sporulation kinase [K07697; EC 2.7.13.3]
* CHR53_07425: histidine kinase [K07697; EC 2.7.13.3]
* CHR53_10590: two-component sensor histidine kinase [K07697; EC 2.7.13.3]
* CHR53_18285: two-component sensor histidine kinase [K07697; EC 2.7.13.3]
* CHR53_22565: kinase [K06347]
* CHR53_05190: hypothetical protein [K13532; EC 2.7.13.3]
* CHR53_08685: two-component sensor histidine kinase [K13532; EC 2.7.13.3]
* CHR53_08640: PAS domain-containing sensor histidine kinase [K13533; EC 2.7.13.3]
* CHR53_11310: hypothetical protein [K13533; EC 2.7.13.3]
* CHR53_16525: hybrid sensor histidine kinase/response regulator [K13533; EC 2.7.13.3]
* CHR53_27180: response regulator [K02490]
* CHR53_20680: sporulation protein [K06375; EC 2.7.-.-]
* spo0A (CHR53_19455): sporulation transcription factor Spo0A [K07699]
* CHR53_25660: histidine kinase [K11691; EC 2.7.13.3]
* CHR53_11495: two-component system response regulator [K11692]
* CHR53_25655: two-component system response regulator [K11692]
* CHR53_11500: two-component system sensor histidine kinase DcuS [K11614; EC 2.7.13.3]
* CHR53_21270: NAD-dependent malic enzyme [K00027; EC 1.1.1.38]
* CHR53_06265: sensor histidine kinase [K07704; EC 2.7.13.3]
* CHR53_11625: sensor histidine kinase [K07704; EC 2.7.13.3]
* CHR53_06270: DNA-binding response regulator [K07705]
* CHR53_11620: DNA-binding response regulator [K07705]
* CHR53_17895: nitrate reductase subunit alpha [K00370; EC 1.7.5.1, 1.7.99.-]
* narH (CHR53_17890): nitrate reductase subunit beta [K00371; EC 1.7.5.1, 1.7.99.-]
* narI (CHR53_17880): respiratory nitrate reductase subunit gamma [K00374; EC 1.7.5.1, 1.7.99.-]
* narJ (CHR53_17885): nitrate reductase molybdenum cofactor assembly chaperone [K00373]
* fdnG (CHR53_27385): formate dehydrogenase-N subunit alpha [K08348; EC 1.17.5.3]
* CHR53_23500: histidine kinase [K07777; EC 2.7.13.3]
* CHR53_23495: DNA-binding response regulator [K07692]
* CHR53_08525: sensor histidine kinase [K07778; EC 2.7.13.3]
* CHR53_08530: DNA-binding response regulator [K07693]
* CHR53_26390: DNA-binding response regulator [K07693]
* CHR53_08520: fatty acid desaturase [K10255; EC 1.14.19.23, 1.14.19.45]
* CHR53_26385: fatty acid desaturase [K10255; EC 1.14.19.23, 1.14.19.45]
* CHR53_06065: sensor histidine kinase [K11617; EC 2.7.13.3]
* CHR53_06070: DNA-binding response regulator [K11618]
* CHR53_06050: flagellar basal body rod protein [K11619]
* CHR53_06055: modulator protein [K11620]
* CHR53_05650: hypothetical protein [K11621]
* CHR53_06060: cell wall-active antibiotics response protein [K11622]
* CHR53_05975: histidine kinase [K07683; EC 2.7.13.3]
* CHR53_05965: DNA-binding response regulator [K07696]
* CHR53_16200: DNA-binding response regulator [K07696]
* CHR53_05970: GAF domain-containing protein [K10851]
* cpaB (CHR53_23000): Flp pilus assembly protein CpaB [K02279]
* CHR53_22995: hypothetical protein [K02282]
* CHR53_22990: type II secretion system protein E [K02283; EC 7.4.2.8]
* CHR53_22985: hypothetical protein [K12510]
* CHR53_22980: hypothetical protein [K12511]
* glnA (CHR53_10410): type I glutamate--ammonia ligase [K01915; EC 6.3.1.2]
* CHR53_18225: CoA transferase subunit A [K01034; EC 2.8.3.8, 2.8.3.9]
* CHR53_18220: CoA transferase subunit B [K01035; EC 2.8.3.8, 2.8.3.9]
* CHR53_24500: short-chain fatty acid transporter [K02106]
* CHR53_27690: short-chain fatty acid transporter [K02106]
* CHR53_19260: acetyl-CoA C-acetyltransferase [K00626; EC 2.3.1.9]
* CHR53_26330: acetyl-CoA acetyltransferase [K00626; EC 2.3.1.9]
* CHR53_24525: acetyl-CoA acetyltransferase [K00626; EC 2.3.1.9]
* CHR53_27225: acetyl-CoA acetyltransferase [K00626; EC 2.3.1.9]
* CHR53_11490: dicarboxylate/amino acid:cation symporter [K11103]
* rpoN (CHR53_23135): RNA polymerase sigma-54 factor [K03092]
* CHR53_20780: hypothetical protein [K02650]
* CHR53_16530: chemotaxis protein CheR [K00575; EC 2.1.1.80]
* CHR53_26790: chemotaxis protein CheR [K00575; EC 2.1.1.80]
* CHR53_16535: hypothetical protein [K03407; EC 2.7.13.3]
* CHR53_26795: histidine kinase [K03407; EC 2.7.13.3]
* CHR53_25645: C4-dicarboxylate ABC transporter [K11688]
* CHR53_13955: TRAP transporter small permease [K11689]
* CHR53_25640: C4-dicarboxylate ABC transporter permease [K11689]
* CHR53_13950: TRAP transporter large permease [K11690]
* CHR53_25635: C4-dicarboxylate ABC transporter permease [K11690]
* CHR53_24545: TRAP transporter large permease [K11690]
* CHR53_27425: CarD family transcriptional regulator [K10914]
* CHR53_25065: ATP-binding protein [K07717; EC 2.7.13.3]
* CHR53_25060: histidine kinase [K07719]
* glsA (CHR53_11765): glutaminase A [K01425; EC 3.5.1.2]
* glsA (CHR53_25825): glutaminase A [K01425; EC 3.5.1.2]
* CHR53_03635: two-component sensor histidine kinase [K07718; EC 2.7.13.3]
* CHR53_25405: sensor histidine kinase [K07718; EC 2.7.13.3]
* CHR53_03640: DNA-binding response regulator [K07720]
* CHR53_13360: hypothetical protein [K07720]
* CHR53_10865: hypothetical protein [K07720]
* CHR53_11385: hypothetical protein [K07720]
* CHR53_21115: hypothetical protein [K07720]
* CHR53_25400: DNA-binding response regulator [K07720]
* CHR53_25510: hypothetical protein [K07720]
* CHR53_25670: AraC family transcriptional regulator [K07720]
* CHR53_23330: cytochrome ubiquinol oxidase subunit I [K00425; EC 7.1.1.7]
* CHR53_23325: cytochrome D ubiquinol oxidase subunit II [K00426; EC 7.1.1.7]
* CHR53_16325: protein tyrosine phosphatase [K25307; EC 3.1.3.48]
* CHR53_23695: UDP-N-acetylglucosamine 2-epimerase (non-hydrolyzing) [K01791; EC 5.1.3.14]
* flgM (CHR53_24750): flagellar biosynthesis anti-sigma factor FlgM [K02398]
